# Exopolysaccharide biosynthesis - Thermosipho melanesiensis
KEGG pathway tme00543
Organism: Thermosipho melanesiensis (Prokaryotes > Bacteria > Thermotogota > Thermosipho)
Genes are placed on KEGG's reference pathway by orthology. The organism may not use every step.
Class: Metabolism > Glycan biosynthesis and metabolism

[Genes]
- Tmel_0666: glycosyl transferase, family 4 [K02851; EC 2.7.8.33, 2.7.8.35]
- Tmel_1230: Serine O-acetyltransferase [K00640; EC 2.3.1.30]
- Tmel_0070: hypothetical protein [K13663; EC 2.3.1.-]
